# Secondary metabolism > phenolics > flavonoid biosynthesis > flavones

Organism: Calamus simplicifolius
Source: MapMan bin assignment (PLAZA 5.0)

Secondary metabolism > phenolics > flavonoid biosynthesis > flavones > type-I flavone synthase (1):
CALSI_Maker00003643

Identifier: 9.2.2.4
Parent bin: Secondary metabolism > phenolics > flavonoid biosynthesis
Child terms with annotated genes: Secondary metabolism > phenolics > flavonoid biosynthesis > flavones > type-I flavone synthase (1)
